MapMan bin: Protein biosynthesis > ribosome biogenesis > rRNA biosynthesis > ITS2 rRNA removal
Species: Anthoceros agrestis
Database: MapMan bin assignment (PLAZA 5.0)
Identifier: 17.1.1.9
Parent bin: Protein biosynthesis > ribosome biogenesis > rRNA biosynthesis
Child terms with annotated genes: Protein biosynthesis > ribosome biogenesis > rRNA biosynthesis > ITS2 rRNA removal > pre-rRNA cleavage factor (LAS1) (1); Protein biosynthesis > ribosome biogenesis > rRNA biosynthesis > ITS2 rRNA removal > polynucleotide kinase (GRC3) (1); Protein biosynthesis > ribosome biogenesis > rRNA biosynthesis > ITS2 rRNA removal > rRNA processing factor (APUM24) (1)

Protein biosynthesis > ribosome biogenesis > rRNA biosynthesis > ITS2 rRNA removal > pre-rRNA cleavage factor (LAS1) (1):
- AagrBONN_evm.TU.Sc2ySwM_228.1465

Protein biosynthesis > ribosome biogenesis > rRNA biosynthesis > ITS2 rRNA removal > polynucleotide kinase (GRC3) (1):
- AagrBONN_evm.TU.Sc2ySwM_344.720

Protein biosynthesis > ribosome biogenesis > rRNA biosynthesis > ITS2 rRNA removal > rRNA processing factor (APUM24) (1):
- AagrBONN_evm.TU.Sc2ySwM_344.4680
